Galactose metabolism in Mycobacterium aurum
Subsystem of EMBL GEMs Mycobacterium aurum, a genome-scale metabolic model of Mycobacterium aurum. It holds 3 reactions.
The model file names no subsystems; reactions are grouped by the subsystem or pathway that their identifiers have in BiGG, VMH, KEGG or MetaCyc, so a group may be only a fragment of its pathway.

- Alpha-D-Galactose 1-phosphate + H+ + UTP <=> Diphosphate + UDPgalactose in the cytosol. Galactose 1 phosphate uridylyltransferase (EC 2.7.7.64), no gene assigned.
- H2O + Tryptophanyl-beta-D-glucuronide => D-Glucuronate + H+ + L-Tryptophan in the cytosol. Beta-glucuronidase (tryptophanyl), no gene assigned.
- L-Tryptophan + UDP-D-glucuronate <=> UDP + Tryptophanyl-beta-D-glucuronide in the cytosol. Glucuronosyltransferase (tryptophanyl), no gene assigned.